# Protein biosynthesis > organelle machinery > translation elongation > elongation factor (EF-G)

Organism: Beta vulgaris subsp. vulgaris
Source: MapMan bin assignment (MapMan store resource 534)

Genes assigned to this bin (2):
- bv5_098040_aeox
- bv8_189370_jzmm

Identifier: 17.6.4.3
Parent bin: Protein biosynthesis > organelle machinery > translation elongation
